Protein glycosylation in Gopherus agassizii

Class: Protein modification. Proteins placed by automatic annotation (unreviewed entries).

Member: alpha-1,3-mannosyl-glycoprotein 2-beta-N-acetylglucosaminyltransferase (EC 2.4.1.101). Genes: ENSGAGG00000018939.1 (A0A452IE06)
  N(4)-(alpha-D-Man-(1->3)-[alpha-D-Man-(1->3)-[alpha-D-Man-(1->6)]-alpha-D-Man-(1->6)]-beta-D-Man-(1->4)-beta-D-GlcNAc-(1->4)-beta-D-GlcNAc)-L-asparaginyl-[protein] (N-glucan mannose isomer 5A1,2) + UDP-N-acetyl-alpha-D-glucosamine = N(4)-{beta-D-GlcNAc-(1->2)-alpha-D-Man-(1->3)-[alpha-D-Man-(1->3)-[alpha-D-Man-(1->6)]-alpha-D-Man-(1->6)]-beta-D-Man-(1->4)-beta-D-GlcNAc-(1->4)-beta-D-GlcNAc}-L-asparaginyl-[protein] + UDP + H(+) [RHEA:11456]
Member: D-ribitol-5-phosphate cytidylyltransferase (EC 2.7.7.40). Genes: ENSGAGG00000015435.1 (A0A452I0L7)
  D-ribitol 5-phosphate + CTP + H(+) = CDP-L-ribitol + diphosphate [RHEA:12456]
  D-ribulose 5-phosphate + CTP + H(+) = CDP-D-ribulose + diphosphate [RHEA:53612]
  D-ribose 5-phosphate + CTP + H(+) = CDP-D-ribose + diphosphate [RHEA:53872]
Member: alpha-1,6-mannosyl-glycoprotein 2-beta-N-acetylglucosaminyltransferase (EC 2.4.1.143). Genes: ENSGAGG00000021974.1 (A0A452IRA0)
  an N(4)-{beta-D-GlcNAc-(1->2)-alpha-D-Man-(1->3)-[alpha-D-Man-(1->6)]-beta-D-Man-(1->4)-beta-D-GlcNAc-(1->4)-beta-D-GlcNAc}-L-asparaginyl-[protein] + UDP-N-acetyl-alpha-D-glucosamine = N(4)-{beta-D-GlcNAc-(1->2)-alpha-D-Man-(1->3)-[beta-D-GlcNAc-(1->2)-alpha-D-Man-(1->6)]-beta-D-Man-(1->4)-beta-D-GlcNAc-(1->4)-beta-D-GlcNAc}-L-asparaginyl-[protein] + UDP + H(+) [RHEA:12941]
Member: glycoprotein 6-alpha-L-fucosyltransferase (EC 2.4.1.68). Genes: ENSGAGG00000014729.1 (A0A452HXY8)
  N(4)-{beta-D-GlcNAc-(1->2)-alpha-D-Man-(1->3)-[beta-D-GlcNAc-(1->2)-alpha-D-Man-(1->6)]-beta-D-Man-(1->4)-beta-D-GlcNAc-(1->4)-beta-D-GlcNAc}-L-asparaginyl-[protein] + GDP-beta-L-fucose = an N(4)-{beta-D-GlcNAc-(1->2)-alpha-D-Man-(1->3)-[beta-D-GlcNAc-(1->2)-alpha-D-Man-(1->6)]-beta-D-Man-(1->4)-beta-D-GlcNAc-(1->4)-[alpha-L-Fuc-(1->6)]-beta-D-GlcNAc}-L-asparaginyl-[protein] + GDP + H(+) [RHEA:12985]
Member: UDP-N-acetylglucosamine--dolichyl-phosphate N-acetylglucosaminephosphotransferase (EC 2.7.8.15). Genes: ENSGAGG00000001050.1 (A0A452GI91)
  a di-trans,poly-cis-dolichyl phosphate + UDP-N-acetyl-alpha-D-glucosamine = an N-acetyl-alpha-D-glucosaminyl-diphospho-di-trans,poly-cis-dolichol + UMP [RHEA:13289]
Member: dolichyldiphosphatase (EC 3.6.1.43). Genes: ENSGAGG00000021071.1 (A0A452IMQ2)
  a di-trans,poly-cis-dolichyl diphosphate + H2O = a di-trans,poly-cis-dolichyl phosphate + phosphate + H(+) [RHEA:14385]
Member: N-acetylgalactosaminide beta-1,3-galactosyltransferase (EC 2.4.1.122). Genes: ENSGAGG00000014602.1 (A0A452HXH0), ENSGAGG00000019235.1 (A0A452IEX8), ENSGAGG00000019233.1 (A0A452IF79)
  an N-acetyl-alpha-D-galactosaminyl derivative + UDP-alpha-D-galactose = a beta-D-galactosyl-(1->3)-N-acetyl-alpha-D-galactosaminyl derivative + UDP + H(+) [RHEA:15621]
Member: alpha-1,6-mannosyl-glycoprotein 6-beta-N-acetylglucosaminyltransferase (EC 2.4.1.155). Genes: ENSGAGG00000001826.1 (A0A452GKH2)
  N(4)-{beta-D-GlcNAc-(1->2)-[beta-D-GlcNAc-(1->4)]-alpha-D-Man-(1->3)-[beta-D-GlcNAc-(1->2)-alpha-D-Man-(1->6)]-beta-D-Man-(1->4)-beta-D-GlcNAc-(1->4)-beta-D-GlcNAc}-L-asparaginyl-[protein] + UDP-N-acetyl-alpha-D-glucosamine = N(4)-{beta-D-GlcNAc-(1->2)-[beta-D-GlcNAc-(1->4)]-alpha-D-Man-(1->3)-[beta-D-GlcNAc-(1->2)-[beta-D-GlcNAc-(1->6)]-alpha-D-Man-(1->6)]-beta-D-Man-(1->4)-beta-D-GlcNAc-(1->4)-beta-D-GlcNAc}-L-asparaginyl-[protein] + UDP + H(+) [RHEA:16921]
Member: dolichyl-phosphate-mannose--protein mannosyltransferase (EC 2.4.1.109). Genes: ENSGAGG00000011816.1 (A0A452HLL2), ENSGAGG00000012372.1 (A0A452HNH6)
  a di-trans,poly-cis-dolichyl beta-D-mannosyl phosphate + L-seryl-[protein] = 3-O-(alpha-D-mannosyl)-L-seryl-[protein] + a di-trans,poly-cis-dolichyl phosphate + H(+) [RHEA:17377]
  a di-trans,poly-cis-dolichyl beta-D-mannosyl phosphate + L-threonyl-[protein] = 3-O-(alpha-D-mannosyl)-L-threonyl-[protein] + a di-trans,poly-cis-dolichyl phosphate + H(+) [RHEA:53396]
Member: N-acetyllactosamine synthase (EC 2.4.1.90). Genes: ENSGAGG00000000348.1 (A0A452GFX9), ENSGAGG00000006754.1 (A0A452H1W7), ENSGAGG00000007997.1 (A0A452H680), ENSGAGG00000010160.1 (A0A452HEK4), ENSGAGG00000014443.1 (A0A452HWX7)
  N-acetyl-D-glucosamine + UDP-alpha-D-galactose = beta-D-galactosyl-(1->4)-N-acetyl-D-glucosamine + UDP + H(+) [RHEA:17745]
Member: N-acetyllactosamine synthase (EC 2.4.1.90); neolactotriaosylceramide beta-1,4-galactosyltransferase (EC 2.4.1.275); beta-N-acetylglucosaminylglycopeptide beta-1,4-galactosyltransferase (EC 2.4.1.38). Genes: ENSGAGG00000000978.1 (A0A452GHW8)
  N-acetyl-D-glucosamine + UDP-alpha-D-galactose = beta-D-galactosyl-(1->4)-N-acetyl-D-glucosamine + UDP + H(+) [RHEA:17745]
  a beta-D-GlcNAc-(1->3)-beta-D-Gal-(1->4)-beta-D-Glc-(1<->1)-Cer(d18:1(4E)) + UDP-alpha-D-galactose = a neolactoside nLc4Cer(d18:1(4E)) + UDP + H(+) [RHEA:31499]
  an N-acetyl-beta-D-glucosaminyl derivative + UDP-alpha-D-galactose = a beta-D-galactosyl-(1->4)-N-acetyl-beta-D-glucosaminyl derivative + UDP + H(+) [RHEA:22932]
  a beta-D-glucosylceramide + UDP-alpha-D-galactose = a beta-D-galactosyl-(1->4)-beta-D-glucosyl-(1<->1)-ceramide + UDP + H(+) [RHEA:62552]
  a neolactoside IV(3)-beta-GlcNAc-nLc4Cer + UDP-alpha-D-galactose = a neolactoside nLc6Cer + UDP + H(+) [RHEA:62548]
Member: dolichyl-phosphate beta-D-mannosyltransferase (EC 2.4.1.83). Genes: ENSGAGG00000015319.1 (A0A452I006)
  a di-trans,poly-cis-dolichyl phosphate + GDP-alpha-D-mannose = a di-trans,poly-cis-dolichyl beta-D-mannosyl phosphate + GDP [RHEA:21184]
Member: dolichyl-diphosphooligosaccharide--protein glycotransferase (EC 2.4.99.18). Genes: ENSGAGG00000023707.1 (A0A452IYV3), ENSGAGG00000024315.1 (A0A452J1H6)
  a di-trans,poly-cis-dolichyl diphosphooligosaccharide + L-asparaginyl-[protein] = N(4)-(oligosaccharide-(1->4)-N-acetyl-beta-D-glucosaminyl-(1->4)-N-acetyl-beta-D-glucosaminyl)-L-asparaginyl-[protein] + a di-trans,poly-cis-dolichyl diphosphate + H(+) [RHEA:22980]
Member: galactosylgalactosylxylosylprotein 3-beta-glucuronosyltransferase (EC 2.4.1.135). Genes: ENSGAGG00000000361.1 (A0A452GFW6), ENSGAGG00000016762.1 (A0A452I5L8), ENSGAGG00000017184.1 (A0A452I724), ENSGAGG00000025315.1 (A0A452J5B1)
  3-O-(beta-D-galactosyl-(1->3)-beta-D-galactosyl-(1->4)-beta-D-xylosyl)-L-seryl-[protein] + UDP-alpha-D-glucuronate = 3-O-(beta-D-GlcA-(1->3)-beta-D-Gal-(1->3)-beta-D-Gal-(1->4)-beta-D-Xyl)-L-seryl-[protein] + UDP + H(+) [RHEA:24168]
Member: GDP-Man:Man1GlcNAc2-PP-dolichol alpha-1,3-mannosyltransferase (EC 2.4.1.132); GDP-Man:Man2GlcNAc2-PP-dolichol alpha-1,6-mannosyltransferase (EC 2.4.1.257). Genes: ENSGAGG00000009727.1 (A0A452HCX9)
  a beta-D-Man-(1->4)-beta-D-GlcNAc-(1->4)-alpha-D-GlcNAc-diphospho-di-trans,poly-cis-dolichol + GDP-alpha-D-mannose = an alpha-D-Man-(1->3)-beta-D-Man-(1->4)-beta-D-GlcNAc-(1->4)-alpha-D-GlcNAc-diphospho-di-trans,poly-cis-dolichol + GDP + H(+) [RHEA:29515]
  an alpha-D-Man-(1->3)-beta-D-Man-(1->4)-beta-D-GlcNAc-(1->4)-alpha-D-GlcNAc-diphospho-di-trans,poly-cis-dolichol + GDP-alpha-D-mannose = an alpha-D-Man-(1->3)-[alpha-D-Man-(1->6)]-beta-D-Man-(1->4)-beta-D-GlcNAc-(1->4)-alpha-D-GlcNAc-diphospho-di-trans,poly-cis-dolichol + GDP + H(+) [RHEA:29519]
  a beta-D-Man-(1->4)-beta-D-GlcNAc-(1->4)-alpha-D-GlcNAc-diphospho-di-trans,poly-cis-dolichol + GDP-alpha-D-mannose = an alpha-D-Man-(1->6)-beta-D-Man-(1->4)-beta-D-GlcNAc-(1->4)-alpha-D-GlcNAc-diphospho-di-trans,poly-cis-dolichol + GDP + H(+) [RHEA:79023]
  an alpha-D-Man-(1->6)-beta-D-Man-(1->4)-beta-D-GlcNAc-(1->4)-alpha-D-GlcNAc-diphospho-di-trans,poly-cis-dolichol + GDP-alpha-D-mannose = an alpha-D-Man-(1->3)-[alpha-D-Man-(1->6)]-beta-D-Man-(1->4)-beta-D-GlcNAc-(1->4)-alpha-D-GlcNAc-diphospho-di-trans,poly-cis-dolichol + GDP + H(+) [RHEA:79027]
Member: GDP-Man:Man3GlcNAc2-PP-dolichol alpha-1,2-mannosyltransferase (EC 2.4.1.131). Genes: ENSGAGG00000019063.1 (A0A452IF16)
  an alpha-D-Man-(1->3)-[alpha-D-Man-(1->6)]-beta-D-Man-(1->4)-beta-D-GlcNAc-(1->4)-alpha-D-GlcNAc-diphospho-di-trans,poly-cis-dolichol + 2 GDP-alpha-D-mannose = an alpha-D-Man-(1->2)-alpha-D-Man-(1->2)-alpha-D-Man-(1->3)-[alpha-D-Man-(1->6)]-beta-D-Man-(1->4)-beta-D-GlcNAc-(1->4)-alpha-D-GlcNAc-diphospho-di-trans,poly-cis-dolichol + 2 GDP + 2 H(+) [RHEA:29523]
Member: dolichyl-P-Man:Man5GlcNAc2-PP-dolichol alpha-1,3-mannosyltransferase (EC 2.4.1.258). Genes: ENSGAGG00000018777.1 (A0A452IDF1)
  an alpha-D-Man-(1->2)-alpha-D-Man-(1->2)-alpha-D-Man-(1->3)-[alpha-D-Man-(1->6)]-beta-D-Man-(1->4)-beta-D-GlcNAc-(1->4)-alpha-D-GlcNAc-diphospho-di-trans,poly-cis-dolichol + a di-trans,poly-cis-dolichyl beta-D-mannosyl phosphate = an alpha-D-Man-(1->2)-alpha-D-Man-(1->2)-alpha-D-Man-(1->3)-[alpha-D-Man-(1->3)-alpha-D-Man-(1->6)]-beta-D-Man-(1->4)-beta-D-GlcNAc-(1->4)-alpha-D-GlcNAc-diphospho-di-trans,poly-cis-dolichol + a di-trans,poly-cis-dolichyl phosphate + H(+) [RHEA:29527]
Member: dolichyl-P-Man:Man7GlcNAc2-PP-dolichol alpha-1,6-mannosyltransferase (EC 2.4.1.260). Genes: ENSGAGG00000020136.1 (A0A452IIJ8)
  an alpha-D-Man-(1->2)-alpha-D-Man-(1->2)-alpha-D-Man-(1->3)-[alpha-D-Man-(1->2)-alpha-D-Man-(1->3)-alpha-D-Man-(1->6)]-beta-D-Man-(1->4)-beta-D-GlcNAc-(1->4)-alpha-D-GlcNAc-diphospho-di-trans,poly-cis-dolichol + a di-trans,poly-cis-dolichyl beta-D-mannosyl phosphate = an alpha-D-Man-(1->2)-alpha-D-Man-(1->2)-alpha-D-Man-(1->3)-[alpha-D-Man-(1->2)-alpha-D-Man-(1->3)-[alpha-D-Man-(1->6)]-alpha-D-Man-(1->6)]-beta-D-Man-(1->4)-beta-D-GlcNAc-(1->4)-alpha-D-GlcNAc-diphospho-di-trans,poly-cis-dolichol + a di-trans,poly-cis-dolichyl phosphate + H(+) [RHEA:29535]
Member: dolichyl-P-Glc:Man9GlcNAc2-PP-dolichol alpha-1,3-glucosyltransferase (EC 2.4.1.267). Genes: ENSGAGG00000000549.1 (A0A452GGF0)
  an alpha-D-Man-(1->2)-alpha-D-Man-(1->2)-alpha-D-Man-(1->3)-[alpha-D-Man-(1->2)-alpha-D-Man-(1->3)-[alpha-D-Man-(1->2)-alpha-D-Man-(1->6)]-alpha-D-Man-(1->6)]-beta-D-Man-(1->4)-beta-D-GlcNAc-(1->4)-alpha-D-GlcNAc-diphospho-di-trans,poly-cis-dolichol + a di-trans,poly-cis-dolichyl beta-D-glucosyl phosphate = an alpha-D-Glc-(1->3)-alpha-D-Man-(1->2)-alpha-D-Man-(1->2)-alpha-D-Man-(1->3)-[alpha-D-Man-(1->2)-alpha-D-Man-(1->3)-[alpha-D-Man-(1->2)-alpha-D-Man-(1->6)]-alpha-D-Man-(1->6)]-beta-D-Man-(1->4)-beta-D-GlcNAc-(1->4)-alpha-D-GlcNAc-diphospho-di-trans,poly-cis-dolichol + a di-trans,poly-cis-dolichyl phosphate + H(+) [RHEA:30635]
Member: glucosylceramide beta-1,4-galactosyltransferase (EC 2.4.1.274). Genes: ENSGAGG00000012497.1 (A0A452HP18), ENSGAGG00000020013.1 (A0A452II56)
  a beta-D-glucosyl-(1<->1')-N-acylsphing-4-enine + UDP-alpha-D-galactose = a beta-D-Gal-(1->4)-beta-D-Glc-(1<->1)-Cer(d18:1(4E)) + UDP + H(+) [RHEA:31495]
Member: protein O-mannose beta-1,4-N-acetylglucosaminyltransferase (EC 2.4.1.312). Genes: ENSGAGG00000002998.1 (A0A452GPI7)
  3-O-(alpha-D-mannosyl)-L-threonyl-[protein] + UDP-N-acetyl-alpha-D-glucosamine = 3-O-(N-acetyl-beta-D-glucosaminyl-(1->4)-alpha-D-mannosyl)-L-threonyl-[protein] + UDP + H(+) [RHEA:37663]
Member. Genes: ENSGAGG00000013809.1 (A0A452HU86)
  3-O-[beta-D-Xyl-(1->4)-Rib-ol-P-Rib-ol-P-3-beta-D-GalNAc-(1->3)-beta-D-GlcNAc-(1->4)-(O-6-P-alpha-D-Man)]-Thr-[protein] + UDP-alpha-D-glucuronate = 3-O-[beta-D-GlcA-(1->3)-beta-D-Xyl-(1->4)-Rib-ol-P-Rib-ol-P-3-beta-D-GalNAc-(1->3)-beta-D-GlcNAc-(1->4)-(O-6-P-alpha-D-Man)]-Thr-[protein] + UDP + H(+) [RHEA:46860]
Member. Genes: ENSGAGG00000001518.1 (A0A452GJM5), ENSGAGG00000001524.1 (A0A452GJN4), ENSGAGG00000001514.1 (A0A452GJX4), ENSGAGG00000003198.1 (A0A452GPS9), ENSGAGG00000003254.1 (A0A452GQL0), ENSGAGG00000006412.1 (A0A452H0H5)
  a ganglioside GM1 + GDP-beta-L-fucose = a ganglioside Fuc-GM1 + GDP + H(+) [RHEA:48292]
Member: polypeptide N-acetylgalactosaminyltransferase (EC 2.4.1.41). Genes: ENSGAGG00000007290.1 (A0A452H3P5), ENSGAGG00000013228.1 (A0A452HSK3), ENSGAGG00000019364.1 (A0A452IFH0), ENSGAGG00000020843.1 (A0A452ILP8), ENSGAGG00000021872.1 (A0A452IQV8), ENSGAGG00000023890.1 (A0A452IZM6), ENSGAGG00000024926.1 (A0A452J3R6), ENSGAGG00000025405.1 (A0A452J5M7)
  L-threonyl-[protein] + UDP-N-acetyl-alpha-D-galactosamine = a 3-O-[N-acetyl-alpha-D-galactosaminyl]-L-threonyl-[protein] + UDP + H(+) [RHEA:52424]
  L-seryl-[protein] + UDP-N-acetyl-alpha-D-galactosamine = a 3-O-[N-acetyl-alpha-D-galactosaminyl]-L-seryl-[protein] + UDP + H(+) [RHEA:23956]
Member: ditrans,polycis-polyprenyl diphosphate synthase [(2E,6E)-farnesyl diphosphate specific] (EC 2.5.1.87). Genes: ENSGAGG00000002240.1 (A0A452GME5), ENSGAGG00000019814.1 (A0A452IH26)
  n isopentenyl diphosphate + (2E,6E)-farnesyl diphosphate = a di-trans,poly-cis-polyprenyl diphosphate + n diphosphate [RHEA:53008]
Member: dolichyl-phosphate-mannose--protein mannosyltransferase (EC 2.4.1.109). Genes: ENSGAGG00000011816.1 (A0A452HLK6), ENSGAGG00000012372.1 (A0A452HNI3)
  a di-trans,poly-cis-dolichyl beta-D-mannosyl phosphate + L-threonyl-[protein] = 3-O-(alpha-D-mannosyl)-L-threonyl-[protein] + a di-trans,poly-cis-dolichyl phosphate + H(+) [RHEA:53396]
  a di-trans,poly-cis-dolichyl beta-D-mannosyl phosphate + L-seryl-[protein] = 3-O-(alpha-D-mannosyl)-L-seryl-[protein] + a di-trans,poly-cis-dolichyl phosphate + H(+) [RHEA:17377]
Member. Genes: ENSGAGG00000005145.1 (A0A452GWB5)
  3-O-(alpha-D-mannosyl)-L-threonyl-[protein] + UDP-N-acetyl-alpha-D-glucosamine = 3-O-(N-acetyl-beta-D-glucosaminyl-(1->2)-alpha-D-mannosyl)-L-threonyl-[protein] + UDP + H(+) [RHEA:54128]
Member. Genes: ENSGAGG00000023963.1 (A0A452J022)
  an N-acetyl-alpha-neuraminyl-(2->3)-beta-D-galactosyl-(1->4)-N-acetyl-beta-D-glucosaminyl derivative + GDP-beta-L-fucose = an alpha-Neu5Ac-(2->3)-beta-D-Gal-(1->4)-[alpha-L-Fuc-(1->3)]-beta-D-GlcNAc derivative + GDP + H(+) [RHEA:56076]
Member: 4-galactosyl-N-acetylglucosaminide 3-alpha-L-fucosyltransferase (EC 2.4.1.152). Genes: ENSGAGG00000015468.1 (A0A452I0S5)
  an N-acetyl-alpha-neuraminyl-(2->3)-beta-D-galactosyl-(1->4)-N-acetyl-beta-D-glucosaminyl derivative + GDP-beta-L-fucose = an alpha-Neu5Ac-(2->3)-beta-D-Gal-(1->4)-[alpha-L-Fuc-(1->3)]-beta-D-GlcNAc derivative + GDP + H(+) [RHEA:56076]
  a beta-D-galactosyl-(1->4)-N-acetyl-beta-D-glucosaminyl derivative + GDP-beta-L-fucose = a beta-D-galactosyl-(1->4)-[alpha-L-fucosyl-(1->3)]-N-acetyl-beta-D-glucosaminyl derivative + GDP + H(+) [RHEA:14257]
  an alpha-Neu5Ac-(2->3)-beta-D-Gal-(1->4)-beta-D-GlcNAc-(1->3)-beta-D-Gal-(1->4)-beta-D-GlcNAc derivative + GDP-beta-L-fucose = an alpha-Neu5Ac-(2->3)-beta-D-Gal-(1->4)-beta-D-GlcNAc-(1->3)-beta-D-Gal-(1->4)-[alpha-L-Fuc-(1->3)]-beta-D-GlcNAc derivative + GDP + H(+) [RHEA:68044]
  a neolactoside nLc4Cer + GDP-beta-L-fucose = a neolactoside III(3)-alpha-Fuc-nLc4Cer + GDP + H(+) [RHEA:48376]
  an alpha-L-Fuc-(1->2)-beta-D-Gal-(1->4)-beta-D-GlcNAc derivative + GDP-beta-L-fucose = an alpha-L-Fuc-(1->2)-beta-D-Gal-(1->4)-[alpha-L-Fuc-(1->3)]-beta-D-GlcNAc derivative + GDP + H(+) [RHEA:77191]
  beta-D-Gal-(1->4)-beta-D-GlcNAc-(1->3)-beta-D-Gal-(1->4)-D-Glc + GDP-beta-L-fucose = beta-D-Gal-(1->4)-[alpha-L-Fuc-(1->3)]-beta-D-GlcNAc-(1->3)-beta-D-Gal-(1->4)-D-Glc + GDP + H(+) [RHEA:77187]
  alpha-N-glycoloylneuraminosyl-(2->3)-beta-D-galactosyl-(1->4)-N-acetyl-beta-D-glucosaminyl-(1->3)-beta-D-galactosyl-(1->4)-N-acetyl-beta-D-glucosaminyl-(1->3)-beta-D-galactosyl-(1->4)-beta-D-glucosyl-(1<->1')-ceramide + GDP-beta-L-fucose = alpha-N-glycoloylneuraminosyl-(2->3)-beta-D-galactosyl-(1->4)-N-acetyl-beta-D-glucosaminyl-(1->3)-beta-D-galactosyl-(1->4)-[alpha-L-fucosyl-(1->3)]-N-acetyl-beta-D-glucosaminyl-(1->3)-beta-D-galactosyl-(1->4)-beta-D-glucosyl-(1<->1')-ceramide + GDP + H(+) [RHEA:48388]
  alpha-D-galactosyl-(1->3)-beta-D-galactosyl-(1->4)-N-acetyl-beta-D-glucosaminyl-(1->3)-beta-D-galactosyl-(1->4)-beta-D-glucosyl-(1<->1')-ceramide + GDP-beta-L-fucose = a neolactoside IV(3)-alpha-Gal,III(3)-alpha-Fuc-nLc4Cer + GDP + H(+) [RHEA:48380]
Member: 4-galactosyl-N-acetylglucosaminide 3-alpha-L-fucosyltransferase (EC 2.4.1.152). Genes: ENSGAGG00000019745.1 (A0A452IH98)
  an N-acetyl-alpha-neuraminyl-(2->3)-beta-D-galactosyl-(1->4)-N-acetyl-beta-D-glucosaminyl derivative + GDP-beta-L-fucose = an alpha-Neu5Ac-(2->3)-beta-D-Gal-(1->4)-[alpha-L-Fuc-(1->3)]-beta-D-GlcNAc derivative + GDP + H(+) [RHEA:56076]
  a beta-D-galactosyl-(1->4)-N-acetyl-beta-D-glucosaminyl derivative + GDP-beta-L-fucose = a beta-D-galactosyl-(1->4)-[alpha-L-fucosyl-(1->3)]-N-acetyl-beta-D-glucosaminyl derivative + GDP + H(+) [RHEA:14257]
  an alpha-Neu5Ac-(2->3)-beta-D-Gal-(1->4)-beta-D-GlcNAc-(1->3)-beta-D-Gal-(1->4)-beta-D-GlcNAc derivative + GDP-beta-L-fucose = an alpha-Neu5Ac-(2->3)-beta-D-Gal-(1->4)-beta-D-GlcNAc-(1->3)-beta-D-Gal-(1->4)-[alpha-L-Fuc-(1->3)]-beta-D-GlcNAc derivative + GDP + H(+) [RHEA:68044]
  an alpha-Neu5Ac-(2->3)-beta-D-Gal-(1->4)-beta-D-GlcNAc6S derivative + GDP-beta-L-fucose = an alpha-Neu5Ac-(2->3)-beta-D-Gal-(1->4)-[alpha-L-Fuc-(1->3)]-beta-D-GlcNAc6S derivative + GDP + H(+) [RHEA:62004]
Member. Genes: ENSGAGG00000007870.1 (A0A452H5T7), ENSGAGG00000021377.1 (A0A452IP01)
  N(4)-(alpha-D-Man-(1->2)-alpha-D-Man-(1->2)-alpha-D-Man-(1->3)-[alpha-D-Man-(1->2)-alpha-D-Man-(1->3)-[alpha-D-Man-(1->2)-alpha-D-Man-(1->6)]-alpha-D-Man-(1->6)]-beta-D-Man-(1->4)-beta-D-GlcNAc-(1->4)-beta-D-GlcNAc)-L-asparaginyl-[protein] (N-glucan mannose isomer 9A1,2,3B1,2,3) + UDP-alpha-D-glucose = N(4)-(alpha-D-Glc-(1->3)-alpha-D-Man-(1->2)-alpha-D-Man-(1->2)-alpha-D-Man-(1->3)-[alpha-D-Man-(1->2)-alpha-D-Man-(1->3)-[alpha-D-Man-(1->2)-alpha-D-Man-(1->6)]-alpha-D-Man-(1->6)]-beta-D-Man-(1->4)-beta-D-GlcNAc-(1->4)-beta-D-GlcNAc)-L-asparaginyl-[protein] + UDP + H(+) [RHEA:61304]
Member: peptide-O-fucosyltransferase (EC 2.4.1.221). Genes: ENSGAGG00000019419.1 (A0A452IFK6), ENSGAGG00000020056.1 (A0A452IIB4)
  L-seryl-[protein] + GDP-beta-L-fucose = 3-O-(alpha-L-fucosyl)-L-seryl-[protein] + GDP + H(+) [RHEA:63644]
  L-threonyl-[protein] + GDP-beta-L-fucose = 3-O-(alpha-L-fucosyl)-L-threonyl-[protein] + GDP + H(+) [RHEA:70491]
Member: peptide-O-fucosyltransferase (EC 2.4.1.221). Genes: ENSGAGG00000020821.1 (A0A452ILD3)
  L-threonyl-[protein] + GDP-beta-L-fucose = 3-O-(alpha-L-fucosyl)-L-threonyl-[protein] + GDP + H(+) [RHEA:70491]
  L-seryl-[protein] + GDP-beta-L-fucose = 3-O-(alpha-L-fucosyl)-L-seryl-[protein] + GDP + H(+) [RHEA:63644]
Member: polyprenal reductase (EC 1.3.1.94); 3-oxo-5alpha-steroid 4-dehydrogenase (NADP(+)) (EC 1.3.1.22). Genes: ENSGAGG00000003410.1 (A0A452GQC4)
  a di-trans,poly-cis-dolichal + NADP(+) = a di-trans,poly-cis-polyprenal + NADPH + H(+) [RHEA:80727]
  a 3-oxo-5alpha-steroid + NADP(+) = a 3-oxo-Delta(4)-steroid + NADPH + H(+) [RHEA:54384]
  17beta-hydroxy-5alpha-androstan-3-one + NADP(+) = testosterone + NADPH + H(+) [RHEA:50820]
  androst-4-ene-3,17-dione + NADPH + H(+) = 5alpha-androstan-3,17-dione + NADP(+) [RHEA:50816]
Other members. Genes: ENSGAGG00000000326.1 (A0A452GFQ1), ENSGAGG00000000661.1 (A0A452GIA9), ENSGAGG00000001337.1 (A0A452GJ65), ENSGAGG00000006543.1 (A0A452H149), ENSGAGG00000007290.1 (A0A452H3Q0), ENSGAGG00000007574.1 (A0A452H516), ENSGAGG00000007960.1 (A0A452H6H2), ENSGAGG00000008599.1 (A0A452H8Q1), ENSGAGG00000009288.1 (A0A452HBC9), ENSGAGG00000011733.1 (A0A452HKU0), ENSGAGG00000012238.1 (A0A452HMX7), ENSGAGG00000012652.1 (A0A452HPK7), ENSGAGG00000014443.1 (A0A452HWS3), ENSGAGG00000017510.1 (A0A452I8U9), ENSGAGG00000017652.1 (A0A452I9B0), ENSGAGG00000017800.1 (A0A452I9J8), ENSGAGG00000020048.1 (A0A452IIA7), ENSGAGG00000020643.1 (A0A452IKQ5), ENSGAGG00000021139.1 (A0A452IMZ7), ENSGAGG00000021377.1 (A0A452INX9), ENSGAGG00000021583.1 (A0A452IP75), ENSGAGG00000022920.1 (A0A452IV23), ENSGAGG00000025371.1 (A0A452J5J9), ENSGAGG00000025401.1 (A0A452J5N9)
